Reactions with no subsystem in Streptococcus pseudoporcinus LQ 940 04
Subsystem of EMBL GEMs Streptococcus pseudoporcinus LQ 940 04, a genome-scale metabolic model of Streptococcus pseudoporcinus LQ 940 04. It holds 7 reactions and 5 genes.

1. Alcohol dehydrogenase (ethanol, NADP) (ALCD2yi), EC 1.1.1.71
   Acetaldehyde + H+ + NADPH => Ethanol + NADP+  (cytosol)
   Genes: EL147_RS01870 [WP_007893179_1]

2. Hydroxymethylglutaryl CoA synthase (ir) (HMGCOASi), EC 2.3.3.10
   Acetoacetyl-CoA + Acetyl-CoA + H2O => CoA + H+ + Hydroxymethylglutaryl CoA  (cytosol)
   Genes: EL147_RS10330 [WP_007894161_1]

3. Hydroxymethylglutaryl CoA reductase (ir) (HMGCOARi), EC 1.1.1.34
   2 H+ + 2 NADPH + Hydroxymethylglutaryl CoA => CoA + 2 NADP+ + R Mevalonate  (cytosol)
   Genes: EL147_RS10325 [WP_007896025_1]

4. Nicotinate phosphoribosyltransferase (NCTPPRT)
   Nicotinate D-ribonucleotide + Diphosphate <=> H+ + Nicotinate + 5-Phospho-alpha-D-ribose 1-diphosphate  (cytosol)
   Genes: EL147_RS08075 [WP_007894496_1]

5. Phosphoglycerate mutase (PGM_1), EC 5.4.2.12
   3-Phospho-D-glycerate <=> D-Glycerate 2-phosphate  (cytosol)
   Genes: EL147_RS00820 [WP_007891352_1]

6. SCYSSL (SCYSSL_1)
   2 Reduced glutathione + S-Sulfo-L-cysteine <=> L-Cysteine + Oxidized glutathione + H+ + Sulfite  (cytosol)

7. Biomass reaction (Growth)
   0.000215957 10-Formyltetrahydrofolate + 0.497466 L-Alanine + 0.000215957 S-Adenosyl-L-methionine + 0.286451 L-Arginine + 0.233442 L-Asparagine + 0.233442 L-Aspartate + 52.4155 ATP + 0.00504062 Calcium + 0.00504062 Chloride + 0.000557809 CoA + 9.68419e-05 Co2+ + 0.129292 CTP + 0.000686609 Cu2+ + 0.0886878 L-Cysteine + 0.0253397 DATP + 0.0261638 DCTP + 0.0261638 DGTP + 0.0253397 DTTP + 0.000215957 FAD + 0.00650293 Fe2+ + 0.00756142 Fe3+ + 0.254849 L-Glutamine + 0.254849 L-Glutamate + 0.59329 Glycine + 0.208303 GTP + 47.0666 H2O + 0.0917461 L-Histidine + 0.281354 L-Isoleucine + 0.189029 Potassium + 0.436303 L-Leucine + 0.332324 L-Lysine + 0.148832 L-Methionine + 0.00840103 Magnesium + 0.000215957 5,10-Methylenetetrahydrofolate + 0.000669178 Mn2+ + 9.68419e-05 Menaquinol 8 + 0.00177318 NAD+ + 0.000432883 NADP+ + 0.179414 L-Phenylalanine + 0.214074 L-Proline + 0.000215957 Pyridoxal 5'-phosphate + 0.000215957 Riboflavin + 0.208977 L-Serine + 0.004201 Sulfate + 0.000215957 5,6,7,8-Tetrahydrofolate + 0.000215957 Thiamine diphosphate + 0.245675 L-Threonine + 0.0550478 L-Tryptophan + 0.133541 L-Tyrosine + 0.0968419 Undecaprenyl-diphospho-N-acetylmuramoyl-(N-acetylglucosamine)-L-ala-D-glu-meso-2,6-diaminopimeloyl-D-ala-D-ala + 0.139553 UTP + 0.409798 L-Valine + 0.000330231 Zinc => 52.2462 ADP + 52.2462 H+ + 52.242 Phosphate + 0.749462 Diphosphate  (cytosol)